adlupulone and adhumulone biosynthesis in Minicystis rosea
Subsystem of Minicystis-rosea (paromita98/RECONSTRUCTION-OF-GENOME-SCALE-METABOLIC-MODEL), a genome-scale metabolic model of Minicystis rosea. It holds 3 reactions and 2 genes.

- ATP + CoA + Acetate => H+ + AMP + PPi + Acetyl-CoA in the cytosol. Acetate:CoA ligase (AMP-forming) (EC 6.2.1.1), encoded by NZ_CP016211_1_10889670_10887721 or NZ_CP016211_1_9541861_9543774.
- ATP + Acetate => PPi + Acetyl adenylate in the cytosol. ATP:acetate adenylyltransferase (EC 6.2.1.1), encoded by NZ_CP016211_1_10889670_10887721 or NZ_CP016211_1_9541861_9543774.
- CoA + Acetyl adenylate => H+ + AMP + Acetyl-CoA in the cytosol. acetyl adenylate:CoA acetyltransferase (EC 6.2.1.1), encoded by NZ_CP016211_1_10889670_10887721 or NZ_CP016211_1_9541861_9543774.